TRNA-queuosine biosynthesis in Sphingomonas pseudosanguinis

Class: tRNA modification. Proteins placed by automatic annotation (unreviewed entries).

Member: preQ1 synthase (EC 1.7.1.13). Genes: queF (GGR48_000427, A0A7W6F1I4)
  7-aminomethyl-7-carbaguanine + 2 NADP(+) = 7-cyano-7-carbaguanine + 2 NADPH + 3 H(+) [RHEA:13409]
Member: tRNA-guanosine(34) preQ1 transglycosylase (EC 2.4.2.29). Genes: tgt (GGR48_000651, A0A7W6F1Y8)
  7-aminomethyl-7-carbaguanine + guanosine(34) in tRNA = 7-aminomethyl-7-carbaguanosine(34) in tRNA + guanine [RHEA:24104]
Member: S-adenosylmethionine:tRNA ribosyltransferase-isomerase (EC 2.4.99.17). Genes: queA (GGR48_000653, A0A7W6F2B6)
  7-aminomethyl-7-carbaguanosine(34) in tRNA + S-adenosyl-L-methionine = epoxyqueuosine(34) in tRNA + adenine + L-methionine + 2 H(+) [RHEA:32155]
Member: epoxyqueuosine reductase (EC 1.17.99.6). Genes: queG (GGR48_000699, A0A7W6F208)
  epoxyqueuosine(34) in tRNA + AH2 = queuosine(34) in tRNA + A + H2O [RHEA:32159]
